Riboflavin biosynthesis in Methanocaldococcus fervens AG86

Class: Cofactor biosynthesis. Proteins placed by automatic annotation (unreviewed entries).

Sub-pathway: 2-hydroxy-3-oxobutyl phosphate from D-ribulose 5-phosphate
Step 1 of 1: 3,4-dihydroxy-2-butanone-4-phosphate synthase (EC 4.1.99.12). Genes: ribB (Mefer_0603, C7P792)
  D-ribulose 5-phosphate = (2S)-2-hydroxy-3-oxobutyl phosphate + formate + H(+) [RHEA:18457]

Sub-pathway: riboflavin from 2-hydroxy-3-oxobutyl phosphate and 5-amino-6-(D-ribitylamino)uracil
Step 1 of 2: 6,7-dimethyl-8-ribityllumazine synthase (EC 2.5.1.78). Genes: ribH (Mefer_0557, C7P746)
  (2S)-2-hydroxy-3-oxobutyl phosphate + 5-amino-6-(D-ribitylamino)uracil = 6,7-dimethyl-8-(1-D-ribityl)lumazine + phosphate + 2 H2O + H(+) [RHEA:26152]
Step 2 of 2: riboflavin synthase (EC 2.5.1.9). Genes: Mefer_0231 (C7P688)
  2 6,7-dimethyl-8-(1-D-ribityl)lumazine + H(+) = 5-amino-6-(D-ribitylamino)uracil + riboflavin [RHEA:20772]

Not placed at a step:
Member: 2,5-diamino-6-(ribosylamino)-4(3H)-pyrimidinone 5'-phosphate reductase (EC 1.1.1.302). Genes: Mefer_0630 (C7P7B8)
  2,5-diamino-6-(1-D-ribitylamino)pyrimidin-4(3H)-one 5'-phosphate + NADP(+) = 2,5-diamino-6-(1-D-ribosylamino)pyrimidin-4(3H)-one 5'-phosphate + NADPH + H(+) [RHEA:27278]
  2,5-diamino-6-(1-D-ribitylamino)pyrimidin-4(3H)-one 5'-phosphate + NAD(+) = 2,5-diamino-6-(1-D-ribosylamino)pyrimidin-4(3H)-one 5'-phosphate + NADH + H(+) [RHEA:27274]
